lipid IVA biosynthesis

Organism: Citrus sinensis
Source: SweetorangeCyc enzyme list, placed on PMN pathways by enzyme name (computationally predicted pathway/genome database)

Reactions in order:
1. UDP-N-acetyl-α-D-glucosamine + a (3R)-3-hydroxytetradecanoyl-[acp] => UDP-3-O-[(3R)-3-hydroxymyristoyl]-N-acetyl-α-D-glucosamine + a soluble [acyl-carrier protein] (EC 2.3.1.129; UDPNACETYLGLUCOSAMACYLTRANS-RXN)
   enzyme: UDP-N-acetylglucosamine acyltransferase, encoded by ORANGE1.1G040779M.G
2. UDP-3-O-[(3R)-3-hydroxymyristoyl]-N-acetyl-α-D-glucosamine + H2O => UDP-3-O-[(3R)-3-hydroxymyristoyl]-α-D-glucosamine + acetate (EC 3.5.1.108; UDPACYLGLCNACDEACETYL-RXN)
   enzyme: UDP-3-O-acyl-N-acetylglucosamine deacetylase, encoded by ORANGE1.1G042138M.G
3. a (3R)-3-hydroxytetradecanoyl-[acp] + UDP-3-O-[(3R)-3-hydroxymyristoyl]-α-D-glucosamine => UDP-2-N,3-O-bis[(3R)-3-hydroxytetradecanoyl]-α-D-glucosamine + a soluble [acyl-carrier protein] + H+ (EC 2.3.1.191; UDPHYDROXYMYRGLUCOSAMNACETYLTRANS-RXN)
   enzyme: UDP-3-O-(3-hydroxymyristoyl)glucosamine N-acyltransferase, encoded by ORANGE1.1G024191M.G
4. H2O + UDP-2-N,3-O-bis[(3R)-3-hydroxytetradecanoyl]-α-D-glucosamine => 2 H+ + lipid X (E. coli) + UMP (EC 3.6.1.54; LIPIDXSYNTHESIS-RXN)
   no enzyme is linked to this step in the database
5. lipid X (E. coli) + UDP-2-N,3-O-bis[(3R)-3-hydroxytetradecanoyl]-α-D-glucosamine => lipid A disaccharide (E. coli) + UDP + H+ (EC 2.4.1.182; LIPIDADISACCHARIDESYNTH-RXN)
   enzyme: lipid A disaccharide synthase, encoded by ORANGE1.1G016179M.G
6. lipid A disaccharide (E. coli) + ATP => lipid IVA (E. coli) + ADP + H+ (EC 2.7.1.130; TETRAACYLDISACC4KIN-RXN)
   enzyme: tetraacyldisaccharide 4'-kinase, encoded by ORANGE1.1G017904M.G

Genes (5): ORANGE1.1G040779M.G, ORANGE1.1G042138M.G, ORANGE1.1G024191M.G, ORANGE1.1G016179M.G, ORANGE1.1G017904M.G

Identifier: NAGLIPASYN-PWY
Synonyms: lipid-A-precursor biosynthesis (E. coli)
Pathway class: Lipid IVA Biosynthesis
Linked pathways: UDP-N-acetyl-α-D-glucosamine -> UDP-N-acetyl-D-glucosamine biosynthesis I; lipid IVA (E. coli) -> Kdo transfer to lipid IVA I; a (3R)-3-hydroxytetradecanoyl-[acp] -> palmitate biosynthesis II (bacteria and plants)
Evidence in the reference record: experimental

Summary (from the reference record of this pathway):
Lipid A is a major cell envelop component of Gram-negative bacteria. There is no evidence of existence of lipid A in plants. However many gene homologous of the pathway have been identified from the Arabidopsis genome. It suggests that plants may use a similar pathway in synthesizing structural-similar compounds.
